2-oxoglutarate decarboxylation to succinyl-CoA

Organism: Chromochloris zofingiensis
Source: CzofingiensisCyc enzyme list, placed on PMN pathways by enzyme name (computationally predicted pathway/genome database)

Reactions in order:
1. 2-oxoglutarate + a [2-oxoglutarate dehydrogenase E2 protein] N6-lipoyl-L-lysine + H+ => a [2-oxoglutarate dehydrogenase E2 protein] N6-S-succinyldihydrolipoyl-L-lysine + CO2 (EC 1.2.4.2; 2OXOGLUTDECARB-RXN)
   enzyme: 2-oxoglutarate decarboxylase, encoded by Cz05g03220, Cz01g28100
   follows step 3
2. coenzyme A + a [2-oxoglutarate dehydrogenase E2 protein] N6-S-succinyldihydrolipoyl-L-lysine => succinyl-CoA + a [2-oxoglutarate dehydrogenase E2 protein] N6-dihydrolipoyl-L-lysine (EC 2.3.1.61; RXN0-1147)
   enzyme: dihydrolipoyltranssuccinylase, encoded by Cz02g11010, Cz01g43260, Cz04g05190
3. a [2-oxoglutarate dehydrogenase E2 protein] N6-dihydrolipoyl-L-lysine + NAD+ => a [2-oxoglutarate dehydrogenase E2 protein] N6-lipoyl-L-lysine + NADH + H+ (EC 1.8.1.4; RXN-7716)
   no enzyme is linked to this step in the database

Genes (5): Cz05g03220, Cz01g28100, Cz02g11010, Cz01g43260, Cz04g05190

Identifier: PWY-5084
Synonyms: 2-oxoglutarate dehydrogenase complex; 2-ketoglutarate dehydrogenase complex; 2-oxoglutarate dehydrogenase system; 2-ketoglutarate dehydrogenase system; α-ketoglutarate dehydrogenase system
Pathway class: Respiration
Evidence in the reference record: experimental

Summary (from the reference record of this pathway):
General Information: 2-oxo acid dehydrogenase complexes convert 2-oxo acids to the corresponding acyl-CoA derivatives and produce NADH and CO2 in an irreversible reaction. Five members of this family are known at present, including the pyruvate decarboxylase complex (PDHC, see pyruvate decarboxylation to acetyl CoA), the α-ketoglutarate dehydrogenase complex (OGDHC; this pathway) and the glycine decarboxylase complex (GDHC; see photorespiration). They all function at strategic points in (usually aerobic) catabolic pathways and are subject to stringent control [PMID 9655933]. With the exception of GDHC, the 2-oxo acid dehydrogenase complexes share a common structure. They consist of three main components, namely a 2-oxo acid dehydrogenase (E1), a dihydrolipoamide acyltransferase (E2), and dihydrolipoamide dehydrogenase (E3). In mitochondria, the E1 component is a heterodimer composed of two subunits. E1, which contains a thiamin diphosphate cofactor, catalyzes the binding of the 2-oxo acid to the lipoyl group of E2, which then transfers an acyl group (the nature of the acyl group depends on the particular enzyme) to coenzyme A, forming an acyl-CoA, while reducing the lipoyl group to dihydrolipoyl. E3 then transfers the protons to NAD+, forming NADH and restoring the dihydrolipoyllysine group back to lipoyllysine. The pathway illustrated here presents the reactions catalyzed by the α-ketoglutarate dehydrogenase complex, a key enzyme of the TCA cycle II (plants and fungi). These reactions are summarized by the general reaction 2-oxoglutarate + coenzyme A + NAD+ → succinyl-CoA + CO2 + NADH.
